Molybdopterin biosynthesis in Marinobacter nitratireducens

Class: Cofactor biosynthesis. Proteins placed by automatic annotation (unreviewed entries).

Member: molybdopterin synthase (EC 2.8.1.12). Genes: D777_03397 (A0A072MY95)
  2 [molybdopterin-synthase sulfur-carrier protein]-C-terminal-Gly-aminoethanethioate + cyclic pyranopterin phosphate + H2O = molybdopterin + 2 [molybdopterin-synthase sulfur-carrier protein]-C-terminal Gly-Gly + 2 H(+) [RHEA:26333]
Member: molybdopterin molybdotransferase (EC 2.10.1.1). Genes: D777_03399 (A0A072MZW1)
  adenylyl-molybdopterin + molybdate = Mo-molybdopterin + AMP + H(+) [RHEA:35047]
Member: GTP 3',8-cyclase (EC 4.1.99.22). Genes: moaA (D777_01524, A0A072N4C8)
  GTP + AH2 + S-adenosyl-L-methionine = (8S)-3',8-cyclo-7,8-dihydroguanosine 5'-triphosphate + 5'-deoxyadenosine + L-methionine + A + H(+) [RHEA:49576]
Member: cyclic pyranopterin monophosphate synthase (EC 4.6.1.17). Genes: moaC (D777_02372, A0A072N0M5)
  (8S)-3',8-cyclo-7,8-dihydroguanosine 5'-triphosphate = cyclic pyranopterin phosphate + diphosphate [RHEA:49580]
Other members. Genes: D777_03400 (A0A072MXT2), D777_03398 (A0A072MZ07)
